EMBL GEMs Glutamicibacter mysorens NBRC 103060: Amino acids and related molecules
Organism: Glutamicibacter mysorens NBRC 103060
7 reactions and 5 genes.
The model file names no subsystems; reactions are grouped by the subsystem or pathway that their identifiers have in BiGG, VMH, KEGG or MetaCyc, so a group may be only a fragment of its pathway.

1. Acetylornithine deacetylase, EC 3.5.1.14, 3.5.1.16
   N2-Acetyl-L-ornithine + H2O => Acetate + L Ornithine  (cytosol)
   Genes: WP_066138254.1

2. Ornithine carbamoyltransferase, EC 2.1.3.3
   Carbamoyl phosphate + L Ornithine <=> L-Citrulline + H+ + Phosphate  (cytosol)

3. Gamma glutamyltransferase, EC 3.4.19, 3.4.19.13
   Reduced glutathione + H2O <=> Cys-Gly + L-Glutamate  (extracellular space)
   Genes: WP_066143644.1

4. Imidazolonepropionase, EC 3.5.2, 3.5.2.7
   H2O + 4-Imidazolone-5-propanoate => N-Formimidoyl-L-glutamate  (cytosol)
   Genes: WP_066139506.1

5. Tryptophanase  L cysteine, EC 4.4.1.1, 4.4.1.28, 4.4.1.8
   L-Cysteine + H2O => H+ + Hydrogen sulfide + Ammonium + Pyruvate  (cytosol)
   Genes: WP_066144094.1

6. L methionine S oxide reductase  trdrd, EC 1.8.4.13, 1.8.4.14
   Reduced thioredoxin + L Methionine S oxide => H2O + L-Methionine + Oxidized thioredoxin  (cytosol)
   Genes: WP_066138147.1

7. L methionine S oxide reductase  H2O2
   Hydrogen peroxide + L-Methionine => H2O + L Methionine S oxide  (cytosol)
   Genes: WP_066138147.1